Polypeptide chain elongation in Isoptericola dokdonensis DS-3

Class: Protein biosynthesis. Proteins placed by automatic annotation (unreviewed entries).

Other members. Genes: efp (I598_0585, A0A161HZK6)
